Organism: Homo sapiens
Evidence: text mining, prediction, high-throughput screens or automatic expansion of pathway diagrams; not curated as such by hand

Text-mined or predicted regulation:
Transcription factors without a cited paper, each regulates transcription of [this gene product]: GATA1, TAL1 [ENCODE-proximal]

Target: SVBP
Identifier: Q8N300
Protein name: Small vasohibin-binding protein